Protein modification > phosphorylation > CMGC protein kinase superfamily > CDK protein kinase families
Digitaria exilis, MapMan bin assignment (PLAZA 5.0)

Identifier: 18.4.3.1
Parent bin: Protein modification > phosphorylation > CMGC protein kinase superfamily
Child terms with annotated genes: Protein modification > phosphorylation > CMGC protein kinase superfamily > CDK protein kinase families > protein kinase (CDKA) (2); Protein modification > phosphorylation > CMGC protein kinase superfamily > CDK protein kinase families > protein kinase (CDKB) (4); Protein modification > phosphorylation > CMGC protein kinase superfamily > CDK protein kinase families > protein kinase (CDKC) (4); Protein modification > phosphorylation > CMGC protein kinase superfamily > CDK protein kinase families > protein kinase (CDKE/CDK8) (2); Protein modification > phosphorylation > CMGC protein kinase superfamily > CDK protein kinase families > protein kinase (CDKF/CDK20) (2); Protein modification > phosphorylation > CMGC protein kinase superfamily > CDK protein kinase families > protein kinase (CDKG) (4); Protein modification > phosphorylation > CMGC protein kinase superfamily > CDK protein kinase families > protein kinase (CDK9) (19)

Protein modification > phosphorylation > CMGC protein kinase superfamily > CDK protein kinase families > protein kinase (CDKA) (2):
Dexi1B01G0002030, Dexi1A01G0001970

Protein modification > phosphorylation > CMGC protein kinase superfamily > CDK protein kinase families > protein kinase (CDKB) (4):
Dexi3B01G0001230, Dexi6A01G0018160, Dexi3A01G0001100, Dexi6B01G0016790

Protein modification > phosphorylation > CMGC protein kinase superfamily > CDK protein kinase families > protein kinase (CDKC) (4):
Dexi3A01G0025190, Dexi3B01G0025830, Dexi5A01G0039340, Dexi5B01G0039010

Protein modification > phosphorylation > CMGC protein kinase superfamily > CDK protein kinase families > protein kinase (CDKE/CDK8) (2):
Dexi9A01G0027630, Dexi9B01G0026550

Protein modification > phosphorylation > CMGC protein kinase superfamily > CDK protein kinase families > protein kinase (CDKF/CDK20) (2):
Dexi4A01G0013870, Dexi4B01G0013910

Protein modification > phosphorylation > CMGC protein kinase superfamily > CDK protein kinase families > protein kinase (CDKG) (4):
Dexi1A01G0019650 Dexi1B01G0018260 Dexi6A01G0001710 Dexi6B01G0001500

Protein modification > phosphorylation > CMGC protein kinase superfamily > CDK protein kinase families > protein kinase (CDK9) (19):
Dexi1A01G0017290 Dexi1B01G0016150 Dexi2A01G0032080 Dexi2A01G0036260 Dexi2B01G0030930 Dexi2B01G0034900 Dexi3A01G0005520 Dexi3A01G0033590 Dexi3B01G0005530 Dexi3B01G0035040 Dexi4A01G0021590 Dexi4B01G0020850 Dexi5A01G0002800 Dexi5A01G0037340 Dexi5B01G0037280 Dexi6A01G0001290 Dexi6B01G0001110 Dexi8A01G0007600 Dexi9B01G0034460
